# Glyoxylate and dicarboxylate metabolism - Sphingomonas donggukensis
KEGG pathway sdon00630
Organism: Sphingomonas donggukensis (Prokaryotes > Bacteria > Alphaproteobacteria > Sphingomonas)
Projected from a reference pathway through KEGG orthologs, so not all of it need apply to this organism.
Class: Metabolism > Carbohydrate metabolism

[Glyoxylate cycle (module M00012, complete in this genome)]
1. Acetyl-CoA + Oxaloacetate <=> Citrate. Citrate + CoA <=> Acetyl-CoA + H2O + Oxaloacetate (R00351, EC 2.3.3.1). Catalysed by citrate synthase: M9980_03830.
2. Citrate <=> cis-Aconitate. Citrate <=> cis-Aconitate + H2O (R01325, EC 4.2.1.3). Catalysed by aconitate hydratase A / 2-methylisocitrate dehydratase: acnA (M9980_08940).
3. cis-Aconitate <=> Isocitrate. Isocitrate <=> cis-Aconitate + H2O (R01900, EC 4.2.1.3). Catalysed by aconitate hydratase A / 2-methylisocitrate dehydratase: acnA.
4. Isocitrate => Glyoxylate. Isocitrate <=> Succinate + Glyoxylate (R00479, EC 4.1.3.1). Catalysed by isocitrate/methylisocitrate lyase: aceA (M9980_11235).
5. Acetyl-CoA + Glyoxylate <=> (S)-Malate. (S)-Malate + CoA <=> Acetyl-CoA + H2O + Glyoxylate (R00472, EC 2.3.3.9). Catalysed by malate synthase: M9980_05625.
6. (S)-Malate <=> Oxaloacetate. (S)-Malate + NAD+ <=> Oxaloacetate + NADH + H+ (R00342, EC 1.1.1.37). Catalysed by malate dehydrogenase: mdh (M9980_00520).

[Propanoyl-CoA metabolism, propanoyl-CoA => succinyl-CoA (module M00741, complete in this genome)]
1. Propanoyl-CoA => (S)-Methylmalonyl-CoA. ATP + Propanoyl-CoA + HCO3- <=> ADP + Orthophosphate + (S)-Methylmalonyl-CoA (R01859, EC 6.4.1.3). Catalysed by propionyl-CoA carboxylase alpha subunit: M9980_02325; propionyl-CoA carboxylase beta subunit: M9980_02300.
2. (S)-Methylmalonyl-CoA => (R)-Methylmalonyl-CoA. (R)-Methylmalonyl-CoA <=> (S)-Methylmalonyl-CoA (R02765, EC 5.1.99.1). Catalysed by methylmalonyl-CoA/ethylmalonyl-CoA epimerase: mce (M9980_02305).
3. (R)-Methylmalonyl-CoA <=> Succinyl-CoA (R00833, EC 5.4.99.2). Catalysed by methylmalonyl-CoA mutase: scpA (M9980_02310).

[Further reactions]
  Acetyl-CoA => Acetoacetyl-CoA. 2 Acetyl-CoA <=> CoA + Acetoacetyl-CoA (R00238, EC 2.3.1.9). Catalysed by acetyl-CoA C-acetyltransferase: M9980_01500, M9980_03445.
  Acetoacetyl-CoA => (R)-3-Hydroxybutanoyl-CoA. (R)-3-Hydroxybutanoyl-CoA + NADP+ <=> Acetoacetyl-CoA + NADPH + H+ (R01977, EC 1.1.1.36). Catalysed by acetoacetyl-CoA reductase: phbB (M9980_12490).
  (2S)-Ethylmalonyl-CoA <=> (2R)-Ethylmalonyl-CoA (R09979, EC 5.1.99.1). Catalysed by methylmalonyl-CoA/ethylmalonyl-CoA epimerase: mce.
  2-Phosphoglycolate => Glycolate. 2-Phosphoglycolate + H2O <=> Glycolate + Orthophosphate (R01334, EC 3.1.3.18). Catalysed by phosphoglycolate phosphatase: M9980_07035, M9980_09400.
  Hydrogen peroxide => Oxygen. 2 Hydrogen peroxide <=> Oxygen + 2 H2O (R00009, EC 1.11.1.6). Catalysed by catalase: M9980_12445.
  Glycine => L-Serine. 5,10-Methylenetetrahydrofolate + Glycine + H2O <=> Tetrahydrofolate + L-Serine (R00945, EC 2.1.2.1). Catalysed by glycine hydroxymethyltransferase: M9980_09115.
  Hydroxypyruvate => D-Glycerate. D-Glycerate + NAD+ <=> Hydroxypyruvate + NADH + H+ (R01388, EC 1.1.1.26). Catalysed by glyoxylate reductase: M9980_03430.
  Glycine => Ammonia. Glycine + Tetrahydrofolate + NAD+ <=> 5,10-Methylenetetrahydrofolate + Ammonia + CO2 + NADH + H+ (R01221, EC 1.4.1.27). Catalysed by glycine cleavage system P protein (glycine dehydrogenase) subunit 1: gcvPA (M9980_12265); glycine cleavage system P protein (glycine dehydrogenase) subunit 2: gcvPB (M9980_12260); dihydrolipoyl dehydrogenase: lpdA (M9980_00545), lpdA (M9980_02510); glycine cleavage system T protein (aminomethyltransferase): gcvT (M9980_12275); glycine cleavage system H protein: gcvH (M9980_12270).
  Glycolate <=> Glyoxylate. Glycolate + NAD+ <=> Glyoxylate + NADH + H+ (R00717, EC 1.1.1.26). Catalysed by glyoxylate reductase: M9980_03430.
  L-Glutamate => L-Glutamine. ATP + L-Glutamate + Ammonia <=> ADP + Orthophosphate + L-Glutamine (R00253, EC 6.3.1.2). Catalysed by glutamine synthetase: glnA (M9980_09045).
  Acetate => Acetyl-CoA. ATP + Acetate + CoA <=> AMP + Diphosphate + Acetyl-CoA (R00235, EC 6.2.1.1). Catalysed by acetyl-CoA synthetase: acs (M9980_00050), acs (M9980_03765).
  4-Hydroxy-2-oxoglutarate <=> Pyruvate + Glyoxylate (R00470, EC 4.1.3.42). Catalysed by 2-dehydro-3-deoxyphosphogluconate aldolase / (4S)-4-hydroxy-2-oxoglutarate aldolase: eda (M9980_04255).
  N-Formylderivatives => Formate. N-Formyl-L-glutamate + H2O <=> Formate + L-Glutamate (R00525, EC 3.5.1.68). Catalysed by N-formylglutamate deformylase: hutG (M9980_12775).

[Modules complete in this genome]
  Glyoxylate cycle (M00012)
  Propanoyl-CoA metabolism, propanoyl-CoA => succinyl-CoA (M00741)
  Glycine cleavage system (M00621)
